One subsystem of 16bestgem Saccharina latissima FEMALE, a genome-scale metabolic model of Saccharina latissima: 4 reactions and 24 genes.

- (S)-malate <=> fumarate + H2O in the cytosol. (S)-Malate hydro-lyase, encoded by (S_latissima_F_contig498_12497_1) or (S_latissima_F_contig118_1420_1) or (S_latissima_F_contig741_15277_1) or (S_latissima_F_contig21_6369_1).
- a menaquinol + fumarate <=> a menaquinone + succinate in the cytosol. FRD, encoded by (S_latissima_F_contig518_12859_1) or (S_latissima_F_contig178_4964_1) or (S_latissima_F_contig1068_562_1) or (S_latissima_F_contig849_16362_1) or (S_latissima_F_contig178_4963_1).
- (S)-malate + NAD+ <=> oxaloacetate + NADH + H+ in the cytosol. (S)-malate:NAD+ oxidoreductase, encoded by (S_latissima_F_contig165_4368_1) or (S_latissima_F_contig376_10705_1) or (S_latissima_F_contig1076_646_1) or (S_latissima_F_contig2738_8534_1) or (S_latissima_F_contig406_11232_1).
- (R)-methylmalonyl-CoA <=> succinyl-CoA in the cytosol. (R)-2-Methyl-3-oxopropanoyl-CoA CoA-carbonylmutase, encoded by (S_latissima_F_contig439_11748_1) or (S_latissima_F_contig2430_7624_1) or (S_latissima_F_contig723_15115_1) or (S_latissima_F_contig142_3073_1) or (S_latissima_F_contig1525_3682_1 and S_latissima_F_contig1525_3681_1) or (S_latissima_F_contig805_15922_1) or (S_latissima_F_contig425_11541_1) or (S_latissima_F_contig6_13800_1) or (S_latissima_F_contig606_13897_1).

Subsystem: pyruvate fermentation to propanoate I